N(7)-methylguanine-tRNA biosynthesis in Alsobacter soli

Class: tRNA modification. Proteins placed by automatic annotation (unreviewed entries).

Member: tRNA (guanine(46)-N(7))-methyltransferase (EC 2.1.1.33). Genes: trmB (SLNSH_12330, A0A2T1HT91)
  guanosine(46) in tRNA + S-adenosyl-L-methionine = N(7)-methylguanosine(46) in tRNA + S-adenosyl-L-homocysteine [RHEA:42708]
